Organism: Vagococcus bubulae. Proteins placed by automatic annotation (unreviewed entries).

Sub-pathway: L-valine from pyruvate
Step 1 of 4: acetolactate synthase (EC 2.2.1.6). Genes: CBF36_06820 (A0A429ZK59), CBF36_06815 (A0A429ZK97)
  2 pyruvate + H(+) = (2S)-2-acetolactate + CO2 [RHEA:25249]
Step 2 of 4: ketol-acid reductoisomerase (NADP(+)) (EC 1.1.1.86); ketol-acid reductoisomerase [NAD(P)(+)] (EC 1.1.1.383). Genes: ilvC (CBF36_06810, A0A429ZK38)
  (2R)-2,3-dihydroxy-3-methylbutanoate + NADP(+) = (2S)-2-acetolactate + NADPH + H(+) [RHEA:22068]
  (2R,3R)-2,3-dihydroxy-3-methylpentanoate + NADP(+) = (S)-2-ethyl-2-hydroxy-3-oxobutanoate + NADPH + H(+) [RHEA:13493]
Step 3 of 4: dihydroxy-acid dehydratase (EC 4.2.1.9). Genes: ilvD (CBF36_06825, A0A429ZK67)
  (2R)-2,3-dihydroxy-3-methylbutanoate = 3-methyl-2-oxobutanoate + H2O [RHEA:24809]
  (2R,3R)-2,3-dihydroxy-3-methylpentanoate = (S)-3-methyl-2-oxopentanoate + H2O [RHEA:27694]
Step 4 of 4: branched-chain-amino-acid transaminase (EC 2.6.1.42). Genes: CBF36_02370 (A0A429ZPF6)
  L-leucine + 2-oxoglutarate = 4-methyl-2-oxopentanoate + L-glutamate [RHEA:18321]
  L-valine + 2-oxoglutarate = 3-methyl-2-oxobutanoate + L-glutamate [RHEA:24813]
  L-isoleucine + 2-oxoglutarate = (S)-3-methyl-2-oxopentanoate + L-glutamate [RHEA:24801]

Pathway: L-valine biosynthesis (amino-acid biosynthesis) in Vagococcus bubulae.
